EMBL GEMs Afifella marina DSM 2698: Amino acids and related molecules
Organism: Afifella marina DSM 2698
10 reactions and 8 genes.
The model file names no subsystems; reactions are grouped by the subsystem or pathway that their identifiers have in BiGG, VMH, KEGG or MetaCyc, so a group may be only a fragment of its pathway.

reaction | equation | compartment | EC | gene rule | PMID
Dihydroxy acid dehydratase  2 3 dihydroxy 3 methylpentanoate | (R)-2,3-Dihydroxy-3-methylpentanoate => H2O + R 2 Oxo 3 methylpentanoate | cytosol | - | WP_092816114.1 | -
Isoleucine dehydrogenase | H2O + L-Isoleucine + NAD+ <=> H+ + NADH + Ammonium + R 2 Oxo 3 methylpentanoate | cytosol | 1.4.1.20, 1.4.1.9 | WP_092813191.1 | -
Gamma glutamyltransferase | Reduced glutathione + H2O <=> Cys-Gly + L-Glutamate | extracellular space | 3.4.19, 3.4.19.13 | WP_092814082.1 | -
Imidazoleglycerol phosphate dehydratase | D-erythro-1-(Imidazol-4-yl)glycerol 3-phosphate + H+ => H2O + 3-(Imidazol-4-yl)-2-oxopropyl phosphate | cytosol | 4.2.1.19 | WP_092811932.1 | -
Histidinol phosphate transaminase | L-Glutamate + 3-(Imidazol-4-yl)-2-oxopropyl phosphate => 2-Oxoglutarate + H+ + L-Histidinol phosphate | cytosol | 2.6.1.9 | WP_092813611.1 | -
Ornithine carbamoyltransferase | Carbamoyl phosphate + L Ornithine <=> L-Citrulline + H+ + Phosphate | cytosol | 2.1.3.3 | WP_092808891.1 | -
Phosphoribosyl AMP cyclohydrolase | H+ + H2O + 1-(5-Phosphoribosyl)-AMP => 1-(5-Phosphoribosyl)-5-[(5-phosphoribosylamino)methylideneamino]imidazole-4-carboxamide | cytosol | 3.5.4.19 | WP_092816342.1 | -
5 deoxyribos 5 ylhomocysteinase | H2O + S-Ribosyl-L-homocysteine => L-Homocysteine + D-Ribose | cytosol | 4.4.1.21 | - | -
L methionine S oxide reductase  trdrd | Reduced thioredoxin + L Methionine S oxide => H2O + L-Methionine + Oxidized thioredoxin | cytosol | 1.8.4.13, 1.8.4.14 | WP_092813738.1 | -
L methionine S oxide reductase  H2O2 | Hydrogen peroxide + L-Methionine => H2O + L Methionine S oxide | cytosol | - | WP_092813738.1 | -

Genes: WP_092816114.1, WP_092814082.1, WP_092813611.1, WP_092811932.1, WP_092813191.1, WP_092813738.1, WP_092808891.1, WP_092816342.1